EMBL GEMs Sharpea azabuensis DSM 18934: Amino acids and related molecules
Organism: Sharpea azabuensis DSM 18934
6 reactions and 5 genes.
The model file names no subsystems; reactions are grouped by the subsystem or pathway that their identifiers have in BiGG, VMH, KEGG or MetaCyc, so a group may be only a fragment of its pathway.

reaction | equation | compartment | EC | gene rule | PMID
Tetrahydrodipicolinate acetyltransferase | Acetyl-CoA + H2O + 2,3,4,5-Tetrahydrodipicolinate => CoA + N Acetyl L 2 amino 6 oxopimelate | cytosol | 2.3.1.-, 2.3.1.89 | dapD [WP_033163388_1] | -
Acetyl L L diaminopimelate aminotransferase | L-Glutamate + N Acetyl L 2 amino 6 oxopimelate => 2-Oxoglutarate + N6 Acetyl LL 2 6 diaminopimelate | cytosol | - | T529_RS0105590 [WP_033162635_1] | -
N6 acetyl LL 2 6 diaminoheptanedioate amidohydrolase | H2O + N6 Acetyl LL 2 6 diaminopimelate <=> LL-2,6-Diaminoheptanedioate + Acetate | cytosol | - | T529_RS0109570 [WP_033163389_1] | -
Phosphoribosyl AMP cyclohydrolase | H+ + H2O + 1-(5-Phosphoribosyl)-AMP => 1-(5-Phosphoribosyl)-5-[(5-phosphoribosylamino)methylideneamino]imidazole-4-carboxamide | cytosol | 3.5.4.19 | hisI [WP_033162352_1] | -
L methionine R oxide reductase  trdrd | Reduced thioredoxin + L methionine R oxide => H2O + L-Methionine + Oxidized thioredoxin | cytosol | - | msrB [WP_051646807_1] | -
L methionine R oxide  H2O2 | Hydrogen peroxide + L-Methionine => H2O + L methionine R oxide | cytosol | - | msrB [WP_051646807_1] | -

Genes: T529_RS0109570, dapD, T529_RS0105590, msrB, hisI